Regulon: Brast02G164500 targets
Species: Brachypodium stacei
Database: PlantRegMap
Method: promoter scan with the factor's binding motif, no further support

Genes with the motif in their promoter (304):
Brast01G008700, Brast01G014300, Brast01G039200, Brast01G051100, Brast01G056700, Brast01G075200, Brast01G094800, Brast01G094900, Brast01G096400, Brast01G111400, Brast01G114600, Brast01G115700, Brast01G134400, Brast01G155600, Brast01G174900, Brast01G198600, Brast01G240000, Brast01G240100, Brast01G249400, Brast01G295400, Brast01G296600, Brast01G297800, Brast01G302200, Brast01G303700, Brast01G331400,
Brast01G359600, Brast01G365100, Brast01G379100, Brast01G397100, Brast01G399400, Brast01G400200, Brast01G410000, Brast01G411700, Brast01G413900, Brast02G019700, Brast02G023700, Brast02G028800, Brast02G040200, Brast02G040300, Brast02G050600, Brast02G051300, Brast02G076900, Brast02G092500, Brast02G098100, Brast02G123100, Brast02G133500, Brast02G168800, Brast02G187900, Brast02G188500, Brast02G188700,
Brast02G189100, Brast02G243400, Brast02G244100, Brast02G255400, Brast02G265100, Brast02G266300, Brast02G267300, Brast02G272600, Brast02G296800, Brast02G310000, Brast02G337100, Brast02G341600, Brast02G345000, Brast02G357300, Brast02G359400, Brast02G369300, Brast02G374000, Brast03G004200, Brast03G009100, Brast03G012300, Brast03G020700, Brast03G021600, Brast03G030900, Brast03G032300, Brast03G034100,
Brast03G034900, Brast03G035000, Brast03G037900, Brast03G039500, Brast03G040400, Brast03G065100, Brast03G065400, Brast03G078200, Brast03G078300, Brast03G084200, Brast03G092700, Brast03G109600, Brast03G111300, Brast03G111700, Brast03G126300, Brast03G129000, Brast03G138600, Brast03G149500, Brast03G150600, Brast03G156400, Brast03G158200, Brast03G206800, Brast03G218600, Brast03G221600, Brast03G224000,
Brast03G230900, Brast03G257600, Brast03G280700, Brast03G281300, Brast03G281700, Brast03G284300, Brast03G286000, Brast03G291000, Brast03G295300, Brast04G032700, Brast04G038600, Brast04G042700, Brast04G064400, Brast04G077800, Brast04G079300, Brast04G106400, Brast04G113400, Brast04G114200, Brast04G119500, Brast04G134900, Brast04G147400, Brast04G156200, Brast04G178800, Brast04G184400, Brast04G193700,
Brast04G203800, Brast04G209900, Brast04G222000, Brast04G227900, Brast04G231100, Brast04G234100, Brast04G251400, Brast04G254800, Brast04G256600, Brast04G256700, Brast04G268200, Brast04G273400, Brast04G287000, Brast04G287200, Brast04G295500, Brast04G298700, Brast04G308900, Brast04G309700, Brast04G312800, Brast04G313200, Brast04G315900, Brast04G317000, Brast05G014200, Brast05G022000, Brast05G036200,
Brast05G036700, Brast05G040700, Brast05G082100, Brast05G082700, Brast05G086100, Brast05G099300, Brast05G101600, Brast05G106600, Brast05G110900, Brast05G141700, Brast05G141900, Brast05G157400, Brast05G160800, Brast05G160900, Brast05G168400, Brast05G168900, Brast05G193100, Brast05G203600, Brast05G219700, Brast05G223300, Brast05G225200, Brast05G228200, Brast05G236700, Brast05G240400, Brast05G246200,
Brast05G251100, Brast05G261700, Brast05G279000, Brast05G282700, Brast05G290400, Brast05G298500, Brast06G000700, Brast06G004600, Brast06G009900, Brast06G030400, Brast06G055000, Brast06G055100, Brast06G056600, Brast06G074900, Brast06G075000, Brast06G078600, Brast06G084500, Brast06G087500, Brast06G108500, Brast06G115700, Brast06G131700, Brast06G134900, Brast06G137300, Brast06G139600, Brast06G140400,
Brast06G149200, Brast06G150600, Brast06G152600, Brast06G154100, Brast06G160100, Brast06G167600, Brast06G169800, Brast06G170900, Brast06G177800, Brast06G217700, Brast06G232300, Brast07G058400, Brast07G063900, Brast07G081900, Brast07G086600, Brast07G123600, Brast07G138600, Brast07G146500, Brast07G148500, Brast07G168800, Brast07G169400, Brast07G175300, Brast07G181600, Brast07G182900, Brast07G196800,
Brast07G216100, Brast07G223500, Brast07G242800, Brast08G012100, Brast08G041300, Brast08G046700, Brast08G048300, Brast08G106700, Brast08G130900, Brast08G132100, Brast08G135500, Brast08G161900, Brast08G170200, Brast08G171100, Brast08G178400, Brast08G182000, Brast08G182500, Brast08G182600, Brast08G183900, Brast08G202400, Brast08G206800, Brast08G217800, Brast08G234100, Brast08G245500, Brast08G247300,
Brast09G002200, Brast09G003900, Brast09G019500, Brast09G020900, Brast09G043100, Brast09G059200, Brast09G076500, Brast09G080300, Brast09G090200, Brast09G093300, Brast09G099100, Brast09G100000, Brast09G101600, Brast09G104800, Brast09G117900, Brast09G129400, Brast09G144600, Brast09G148800, Brast09G162600, Brast09G166000, Brast09G167000, Brast09G199000, Brast09G202500, Brast09G206100, Brast09G208800,
Brast09G210000, Brast09G217700, Brast09G225600, Brast09G226400, Brast09G243300, Brast09G245900, Brast09G270800, Brast10G005500, Brast10G010900, Brast10G022300, Brast10G023500, Brast10G037200, Brast10G059900, Brast10G064000, Brast10G097500, Brast10G098200, Brast10G099100, Brast10G105800, Brast10G122300, Brast10G130900, Brast10G140900, Brast10G149100, Brast10G153000, Brast10G165200, Brast10G166800,
Brast10G175900, Brast10G191000, Brast10G191500, BrastK000800
